# Starch and sucrose metabolism - Leishmania orientalis
KEGG pathway loi00500
Organism: Leishmania orientalis (Eukaryotes > Protists > Euglenozoa > Kinetoplasts)
The steps and any description are KEGG's general ones. This genome's genes are matched to them by orthology.
Class: Metabolism > Carbohydrate metabolism

[Reactions]
* D-Glucose 1-phosphate => UDP-glucose. UTP + D-Glucose 1-phosphate <=> Diphosphate + UDP-glucose (R00289, EC 2.7.7.9). Catalysed by UTP--glucose-1-phosphate uridylyltransferase: LSCM4_07101 (92362939).
* D-Glucose 1-phosphate <=> D-Glucose 6-phosphate (R08639, EC 5.4.2.2). Catalysed by phosphoglucomutase: LSCM4_01106 (92357105), LSCM4_05780 (92361644).
* D-Glucose => D-Glucose 6-phosphate. ATP + D-Glucose <=> ADP + D-Glucose 6-phosphate (R00299, EC 2.7.1.1, 2.7.1.2). Catalysed by hexokinase: LSCM4_05734 (92361600), LSCM4_05736 (92361601); glucokinase: LSCM4_00242 (92356265), LSCM4_00243 (92356266).
* Sucrose => D-Glucose + D-Fructose. Sucrose + H2O <=> D-Fructose + D-Glucose (R00801, EC 3.2.1.26). Catalysed by beta-fructofuranosidase: LSCM4_04318 (92360239), LSCM4_04719 (92360634), LSCM4_04720 (92360635).
* D-Fructose => D-Fructose 6-phosphate. ATP + D-Fructose <=> ADP + D-Fructose 6-phosphate (R00760, EC 2.7.1.1). Catalysed by hexokinase: LSCM4_05734, LSCM4_05736.
* Sucrose 6-phosphate => D-Fructose + D-Glucose 6-phosphate. Sucrose 6-phosphate + H2O <=> D-Fructose + D-Glucose 6-phosphate (R03921, EC 3.2.1.26). Catalysed by beta-fructofuranosidase: LSCM4_04318, LSCM4_04719, LSCM4_04720.
